Histidine biosynthesis in Hyphobacterium CCMP332

Genome GCF_014323565.1 (Alphaproteobacteria); 9 of 11 orthologous groups present.

- PrsA, Phosphoribosylpyrophosphate synthetase (COG0462; EC 2.7.6.1): HXX25_RS01715 (WP_187166814.1, 316 aa)
  D-ribose 5-phosphate + ATP = 5-phospho-alpha-D-ribose 1-diphosphate + AMP + H(+)
- HisG, ATP phosphoribosyltransferase (COG0040; EC 2.4.2.17): HXX25_RS05470 (WP_187167489.1, 295 aa)
  1-(5-phospho-beta-D-ribosyl)-ATP + diphosphate = 5-phospho-alpha-D-ribose 1-diphosphate + ATP
- HisI2, Phosphoribosyl-ATP pyrophosphohydrolase (COG0140; EC 3.6.1.31): HXX25_RS05440 (WP_187167484.1, 201 aa)
  1-(5-phospho-beta-D-ribosyl)-ATP + H2O = 1-(5-phospho-beta-D-ribosyl)-5'-AMP + diphosphate + H(+)
- HisI1, Phosphoribosyl-AMP cyclohydrolase (COG0139; EC 3.5.4.19): HXX25_RS05440 (WP_187167484.1, 201 aa)
  1-(5-phospho-beta-D-ribosyl)-5'-AMP + H2O = 1-(5-phospho-beta-D-ribosyl)-5-[(5-phospho-beta-D-ribosylamino)methylideneamino]imidazole-4-carboxamide
- HisA, Phosphoribosylformimino-5-aminoimidazole carboxamide ribonucleotide (ProFAR) isomerase (COG0106; EC 5.3.1.16): HXX25_RS05450 (WP_187167486.1, 244 aa)
  1-(5-phospho-beta-D-ribosyl)-5-[(5-phospho-beta-D-ribosylamino)methylideneamino]imidazole-4-carboxamide = 5-[(5-phospho-1-deoxy-D-ribulos-1-ylimino)methylamino]-1-(5-phospho-beta-D-ribosyl)imidazole-4-carboxamide
- HisF, Imidazole glycerol-phosphate, synthase subunit (COG0107; EC 4.3.2.10): HXX25_RS05445 (WP_187167485.1, 255 aa)
  5-[(5-phospho-1-deoxy-D-ribulos-1-ylimino)methylamino]-1-(5-phospho-beta-D-ribosyl)imidazole-4-carboxamide + L-glutamine = D-erythro-1-(imidazol-4-yl)glycerol 3-phosphate + 5-amino-1-(5-phospho-beta-D-ribosyl)imidazole-4-carboxamide + L-glutamate + H(+)
- HisH, Imidazole glycerol-phosphate synthase, glutamine amidotransferase subunit (COG0118; EC 4.3.2.10): HXX25_RS05455 (WP_187167487.1, 199 aa)
  5-[(5-phospho-1-deoxy-D-ribulos-1-ylimino)methylamino]-1-(5-phospho-beta-D-ribosyl)imidazole-4-carboxamide + L-glutamine = D-erythro-1-(imidazol-4-yl)glycerol 3-phosphate + 5-amino-1-(5-phospho-beta-D-ribosyl)imidazole-4-carboxamide + L-glutamate + H(+)
- HisB2, Imidazole glycerol-phosphate dehydratase (COG0131; EC 4.2.1.19): HXX25_RS05460 (WP_233346909.1, 375 aa)
  D-erythro-1-(imidazol-4-yl)glycerol 3-phosphate = 3-(imidazol-4-yl)-2-oxopropyl phosphate + H2O
- HisD, Histidinol dehydrogenase (COG0141; EC 1.1.1.23): HXX25_RS05465 (WP_187167488.1, 431 aa)
  L-histidinol + 2 NAD(+) + H2O = L-histidine + 2 NADH + 3 H(+)
Not found in this genome: HisB1/GmhB (COG0241), HIS2 (COG1387)
